A KEGG organism pathway
Organism: Symmachiella dynata (Prokaryotes > Bacteria > Planctomycetota > Symmachiella)
Genes are placed on KEGG's reference pathway by orthology. The organism may not use every step.

## Reactions
  L-Glutamate => gamma-L-Glutamyl-L-cysteine. ATP + L-Glutamate + L-Cysteine <=> ADP + Orthophosphate + gamma-L-Glutamyl-L-cysteine (R00894, EC 6.3.2.2). Catalysed by glutamate---cysteine ligase / carboxylate-amine ligase: ybdK (Mal52_55190).
  5-Oxoproline => L-Glutamate. ATP + 5-Oxoproline + 2 H2O <=> ADP + Orthophosphate + L-Glutamate (R00251, EC 3.5.2.9). Catalysed by 5-oxoprolinase (ATP-hydrolysing): apc3 (Mal52_18840).
  Glutathione => Glutathione disulfide. Hydrogen peroxide + 2 Glutathione <=> Glutathione disulfide + 2 H2O (R00274, EC 1.11.1.9). Catalysed by glutathione peroxidase: gpx1 (Mal52_27110).
  Glutathione => Cys-Gly + L-Glutamate. Glutathione + H2O <=> Cys-Gly + L-Glutamate (R00494, EC 3.4.19.13). Catalysed by gamma-glutamyltranspeptidase / glutathione hydrolase: ggt_1 (Mal52_10810), ywrD (Mal52_46150), ggt_2 (Mal52_52690).
  Cys-Gly => Glycine + L-Cysteine. Cys-Gly + H2O <=> L-Cysteine + Glycine (R00899, EC 3.4.11.1, 3.4.11.2). Catalysed by leucyl aminopeptidase: pepA (Mal52_24930); aminopeptidase N: pepN (Mal52_19680).
  Glutathione + L-Amino acid => (5-L-Glutamyl)-L-amino acid + Cys-Gly. Glutathione + L-Amino acid <=> Cys-Gly + (5-L-Glutamyl)-L-amino acid (R01262, EC 2.3.2.2). Catalysed by gamma-glutamyltranspeptidase / glutathione hydrolase: ggt_1, ywrD, ggt_2.
  R-S-Glutathione => R-S-Cysteinylglycine + L-Glutamate. R-S-Glutathione + H2O <=> R-S-Cysteinylglycine + L-Glutamate (R03916, EC 2.3.2.2). Catalysed by gamma-glutamyltranspeptidase / glutathione hydrolase: ggt_1, ywrD, ggt_2.
  R-S-Cysteinylglycine => S-Substituted L-cysteine + Glycine. R-S-Cysteinylglycine + H2O <=> S-Substituted L-cysteine + Glycine (R04951, EC 3.4.11.1, 3.4.11.2). Catalysed by leucyl aminopeptidase: pepA; aminopeptidase N: pepN.
  NADP+ => NADPH. 6-Phospho-D-gluconate + NADP+ <=> D-Ribulose 5-phosphate + CO2 + NADPH + H+ (R01528, EC 1.1.1.44). Catalysed by 6-phosphogluconate dehydrogenase: gndA (Mal52_20140).
  NADP+ => NADPH. beta-D-Glucose 6-phosphate + NADP+ <=> D-Glucono-1,5-lactone 6-phosphate + NADPH + H+ (R02736, EC 1.1.1.363, 1.1.1.49). Catalysed by glucose-6-phosphate 1-dehydrogenase: zwf (Mal52_14020).

Name of this pathway: Glutathione metabolism - Symmachiella dynata
KEGG pathway sdyn00480
Class: Metabolism > Metabolism of other amino acids
